Molybdopterin biosynthesis in Psychrobacter aquaticus CMS 56

Class: Cofactor biosynthesis. Proteins placed by automatic annotation (unreviewed entries).

Member: molybdopterin synthase (EC 2.8.1.12). Genes: M917_0925 (U4T4F6)
  2 [molybdopterin-synthase sulfur-carrier protein]-C-terminal-Gly-aminoethanethioate + cyclic pyranopterin phosphate + H2O = molybdopterin + 2 [molybdopterin-synthase sulfur-carrier protein]-C-terminal Gly-Gly + 2 H(+) [RHEA:26333]
Member: molybdopterin molybdotransferase (EC 2.10.1.1). Genes: M917_1959 (U4T4Y5), M917_0919 (U4T7X7)
  adenylyl-molybdopterin + molybdate = Mo-molybdopterin + AMP + H(+) [RHEA:35047]
Member: GTP 3',8-cyclase (EC 4.1.99.22). Genes: M917_1958 (U4T3B8)
  GTP + AH2 + S-adenosyl-L-methionine = (8S)-3',8-cyclo-7,8-dihydroguanosine 5'-triphosphate + 5'-deoxyadenosine + L-methionine + A + H(+) [RHEA:49576]
Member: cyclic pyranopterin monophosphate synthase (EC 4.6.1.17). Genes: moaC (M917_0923, U4T5Q8)
  (8S)-3',8-cyclo-7,8-dihydroguanosine 5'-triphosphate = cyclic pyranopterin phosphate + diphosphate [RHEA:49580]
Other members. Genes: M917_1957 (U4T932), M917_0921 (U4TCQ1)
